Organism: Physcomitrium patens
Source: MapMan bin assignment (PLAZA 5.0)

RAB-GTPase activities (45):
LOC112280166, LOC112284089, LOC112280704, LOC112277306, LOC112282939, LOC112287612, LOC112288301, LOC112293725, LOC112285687, LOC112283481, LOC112293101, LOC112274319, LOC112288849, LOC112276876, LOC112282902, LOC112282865, LOC112277150, LOC112278931, LOC112279761, Pp3c6_16690, LOC112287763, LOC112276115, LOC112292589, LOC112288485, LOC112276309,
LOC112289771, LOC112276637, LOC112289073, LOC112284713, LOC112293259, LOC112293968, LOC112283637, Pp3c14_15250, LOC112284058, LOC112293100, LOC112294409, Pp3c14_15310, LOC112275356, LOC112278903, LOC112282313, LOC112287264, LOC112272984, LOC112289476, LOC112295384, LOC112278397

Golgin-mediated (10):
- LOC112274035 (uncharacterized LOC112274035)
- LOC112289750 (golgin candidate 5)
- LOC112275913 (protein GRIP)
- LOC112280131 (golgin candidate 6)
- LOC112277274 (protein CASP)
- LOC112279251 (uncharacterized LOC112279251)
- LOC112290006 (uncharacterized LOC112290006)
- Pp3c4_15860
- LOC112273480 (protein GRIP)
- LOC112280090 (protein CASP)

RAB-GTPase activation (19):
LOC112285148, LOC112278160, LOC112293710, LOC112288970, LOC112287119, LOC112281508, Pp3c19_14290, LOC112276916, LOC112282762, LOC112274323, LOC112285689, LOC112273166, Pp3c19_14410, LOC112290154, LOC112291492, LOC112295625, Pp3c3_9290, LOC112282445, LOC112283930

RAB-GTPase guanyl-nucleotide exchange (2):
LOC112273334, LOC112276079

RAB-GTPase membrane association (16):
- LOC112291536 (PRA1 family protein B2)
- LOC112274546 (guanosine nucleotide diphosphate dissociation inhibitor 1)
- LOC112291779 (geranylgeranyl transferase type-2 subunit beta 1)
- LOC112290775 (PRA1 family protein A1)
- LOC112288040 (PRA1 family protein B4)
- LOC112272715 (guanosine nucleotide diphosphate dissociation inhibitor 1)
- LOC112279210 (PRA1 family protein B4)
- LOC112286455 (PRA1 family protein H)
- LOC112279332 (PRA1 family protein A2)
- LOC112289436 (geranylgeranyl transferase type-2 subunit alpha 1)
- LOC112274659 (guanosine nucleotide diphosphate dissociation inhibitor 1)
- LOC112289906 (rab escort protein 1)
- LOC112277810 (geranylgeranyl transferase type-2 subunit beta 1)
- LOC112290992 (PRA1 family protein B2)
- LOC112289226 (PRA1 family protein A1)
- LOC112274516 (guanosine nucleotide diphosphate dissociation inhibitor 1)

RAB5-RAB7-dependent pathway (11):
- LOC112276018 (vacuolar protein sorting-associated protein 9A)
- LOC112280321 (vacuolar fusion protein MON1 homolog)
- LOC112282939 (ras-related protein RHN1)
- LOC112283481 (ras-related protein RABF1)
- LOC112284058 (ras-related protein RHN1)
- LOC112284713 (ras-related protein RABF1)
- LOC112287311 (vacuolar fusion protein MON1 homolog)
- LOC112289073 (ras-related protein RABF1)
- LOC112291743 (PX domain-containing protein EREL2)
- LOC112293902 (PX domain-containing protein EREL1)
- LOC112293906 (vacuolar fusion protein CCZ1 homolog B)

TRAPP-II complex-specific components (8):
- LOC112289912 (uncharacterized LOC112289912)
- LOC112280175 (uncharacterized LOC112280175)
- LOC112272671 (trafficking protein particle complex II-specific subunit 120 homolog)
- Pp3c3_4080
- LOC112290848 (uncharacterized LOC112290848)
- LOC112277922 (trafficking protein particle complex II-specific subunit 130 homolog)
- LOC112275060 (trafficking protein particle complex II-specific subunit 120 homolog)
- LOC112293887 (uncharacterized LOC112293887)

TRAPP-III-complex-specific components (6):
- LOC112272744 (uncharacterized LOC112272744)
- LOC112275402 (uncharacterized LOC112275402)
- LOC112283745 (uncharacterized LOC112283745)
- LOC112287937 (uncharacterized LOC112287937)
- LOC112291241 (uncharacterized LOC112291241)
- LOC112294591 (uncharacterized LOC112294591)

GARP/EARP complexes (10):
LOC112288858, LOC112281998, Pp3c25_5430, LOC112289237, LOC112276959, LOC112293648, LOC112281664, Pp3c7_5040, LOC112280319, LOC112285946

HOPS/CORVET complexes (10):
- LOC112290883 (protein VACUOLELESS1)
- LOC112294102 (uncharacterized LOC112294102)
- LOC112291342 (vacuolar sorting protein 18)
- LOC112294845 (vacuolar protein-sorting-associated protein 33 homolog)
- LOC112284606 (uncharacterized LOC112284606)
- LOC112283849 (vacuolar sorting protein 3)
- LOC112287542 (vacuolar sorting protein 39)
- Pp3c9_21930
- LOC112292481 (vacuolar protein sorting-associated protein 41 homolog)
- LOC112277570 (vacuolar protein-sorting-associated protein 11 homolog)

MapMan bin: Vesicle trafficking > post-Golgi trafficking > vesicle tethering
Identifier: 22.3.4
Parent bin: Vesicle trafficking > post-Golgi trafficking
Child terms with annotated genes: Vesicle trafficking > post-Golgi trafficking > vesicle tethering > RAB-GTPase activities (45); Vesicle trafficking > post-Golgi trafficking > vesicle tethering > Golgin-mediated tethering (10); Vesicle trafficking > post-Golgi trafficking > vesicle tethering > RAB-GTPase activation (19); Vesicle trafficking > post-Golgi trafficking > vesicle tethering > RAB-GTPase guanyl-nucleotide exchange (2); Vesicle trafficking > post-Golgi trafficking > vesicle tethering > RAB-GTPase membrane association (16); Vesicle trafficking > post-Golgi trafficking > vesicle tethering > RAB5-RAB7-dependent pathway (11); Vesicle trafficking > post-Golgi trafficking > vesicle tethering > TRAPP-II complex-specific components (8); Vesicle trafficking > post-Golgi trafficking > vesicle tethering > TRAPP-III-complex-specific components (6); Vesicle trafficking > post-Golgi trafficking > vesicle tethering > GARP/EARP complexes (10); Vesicle trafficking > post-Golgi trafficking > vesicle tethering > HOPS/CORVET tethering complexes (10)
